EMBL GEMs Janibacter corallicola NBRC 107790: genome-scale metabolic model of Janibacter corallicola NBRC 107790
Built automatically with CarveMe from the RefSeq genome (Machado et al. 2018, PMID 30192979).

The model has 1464 reactions, 1044 metabolites and 721 genes. Metabolites by compartment: cytosol 758, periplasm 151, extracellular space 135.
The model file names no subsystems; reactions are grouped by the subsystem or pathway that their identifiers have in BiGG, VMH, KEGG or MetaCyc, so a group may be only a fragment of its pathway.

Subsystems (reactions, genes):
- Exchange and demand reactions: 134, 0
- Transport, Inner Membrane: 115, 52
- Cofactor and Prosthetic Group Biosynthesis: 111, 86
- Cell Envelope Biosynthesis: 91, 35
- Nucleotide Salvage Pathway: 78, 40
- Transport: 77, 60
- Alternate Carbon Metabolism: 71, 55
- Transport, Outer Membrane Porin: 62, 2
- Glycerophospholipid metabolism: 51, 13
- Membrane Lipid Metabolism: 51, 26
- Transport, extracellular: 36, 29
- Inorganic Ion Transport and Metabolism: 33, 19
- Arginine and proline metabolism: 29, 29
- Murein Recycling: 27, 11
- Reactions with no subsystem: 22, 12
- Tyrosine, Tryptophan, and Phenylalanine Metabolism: 21, 18
- Purine and Pyrimidine Biosynthesis: 20, 24
- Methionine Metabolism: 20, 15
- Valine, leucine, and isoleucine metabolism: 18, 16
- Aromatic Compounds Degradation, Toluene Pathway: 18, 8
- Glycolysis / Gluconeogenesis: 18, 28
- Histidine metabolism: 17, 16
- Transport, Outer Membrane: 15, 1
- Oxidative Phosphorylation: 14, 25
- Threonine and Lysine Metabolism: 13, 18
- Citric Acid Cycle: 11, 11
- Folate Metabolism: 11, 10
- Murein Biosynthesis: 11, 5
- Fatty Acid Metabolism: 10, 6
- Glycine and Serine Metabolism: 10, 10
- Pyruvate metabolism: 9, 10
- Cysteine Metabolism: 9, 15
- Membrane Metabolism: 9, 1
- Pentose phosphate pathway: 9, 8
- PHAs Metabolism: 8, 1
- Tyrosine metabolism: 7, 4
- Aromatic Compounds Degradation, B Ketoadipate pathway: 7, 4
- Alanine and Aspartate Metabolism: 7, 7
- Carbohydrates and related molecules: 7, 3
- Redox Metabolism: 6, 9
- Lysine metabolism: 6, 7
- Aromatic Compound degradation: 6, 2
- Anaplerotic Reactions: 6, 6
- Lipids: 5, 3
- TCA cycle: 5, 7
- Polyprenyl Metabolism: 5, 2
- Valine, leucine and isoleucine degradation: 5, 2
- Glutamate metabolism: 5, 8
- Sulfur metabolism: 5, 2
- Vitamins and Cofactor Biosynthesis: 4, 3
- Nucleotide Metabolism: 4, 4
- Methylglyoxal Metabolism: 4, 7
- 4 hydroxyphenylacetate catabolism: 4, 3
- Pyrimidine metabolism: 4, 3
- Central Metabolism: 4, 9
- Glycine, serine, alanine, and threonine metabolism: 4, 3
- Fatty Acid Degradation: 3, 6
- Propanoate metabolism: 3, 11
- Butanoate metabolism: 3, 1
- Glycine, serine and threonine metabolism: 3, 4
- Membrane bioenergetics: 3, 3
- Fatty acid activation: 3, 4
- Fatty acid synthesis: 3, 0
- Phosphate and sulfur: 3, 1
- Galactose metabolism: 3, 0
- Amino Acid Metabolism: 3, 5
- Nucleotides: 2, 3
- Purine synthesis: 2, 1
- Purine metabolism: 2, 1
- Glycerolipid metabolism: 2, 2
- 1 2 Propanediol Catabolism: 2, 1
- Nitrogen metabolism: 2, 1
- Riboflavin metabolism: 2, 2
- Respiratory chain: 2, 3
- Amino acids and related molecules: 2, 2
- Glyoxylate Metabolism: 2, 1
- Glyoxylate and dicarboxylate metabolism: 2, 3
- Mannitol Metabolism: 2, 0
- NAD Metabolism: 2, 1
- Biomass and maintenance functions: 2, 3
- Gluconeogenesis: 2, 3
- Respiration: 2, 2
- Cofactor Metabolism: 2, 2
- Benzoate degradation: 1, 2
- Aminosugars metabolism: 1, 1
- Pyruvate Met: 1, 0
- IMP Biosynthesis: 1, 3
- Ubiquinone Biosynthesis: 1, 1
- Alternate Carbon and Nitrogen source, Amines and Polyamines Metabolism: 1, 2
- Coenzymes and prosthetic groups: 1, 1
- Other Amino Acid Metabolism: 1, 2
- Folate biosynthesis: 1, 1
- One carbon pool by folate: 1, 1
- DGLU transport: 1, 0
- Glutathione metabolism: 1, 1
- Terpenoid backbone biosynthesis: 1, 1
- Energy Metabolism: 1, 0
- Channel-type facilitator: 1, 4
- Anaplerotic Pathway: 1, 0
- Starch and sucrose metabolism: 1, 1
- Fructose and mannose metabolism: 1, 1
- Inositol phosphate metabolism: 1, 2
- Inositol Metabolism: 1, 1
- Nicotinate and nicotinamide metabolism: 1, 1
- Other: 1, 0
- Nitrite metabolism: 1, 1
- CoA Biosynthesis: 1, 1
- Vitamin B6 metabolism: 1, 1
- Pyridoxine Metabolism: 1, 1
- Oxidoreduction of electron transfer metabolites: 1, 1
- SUCC transport: 1, 1
- Cofactor and Prosthetic Group Metabolism: 1, 3
- Tryptophan metabolism: 1, 1
- Aminosugar metabolism: 1, 1

Biomass reaction Biomass reaction: 0.000215957 10-Formyltetrahydrofolate + 0.497466 L-Alanine + 0.000215957 S-Adenosyl-L-methionine + 0.286451 L-Arginine + 0.233442 L-Asparagine + 0.233442 L-Aspartate + 52.4155 ATP + 0.00504062 Calcium + 0.00504062 Chloride + 0.000557809 Coenzyme A + 9.68419e-05 Co2+ + 0.129292 CTP + 0.000686609 Cu2+ + 0.0886878 L-Cysteine + 0.0253397 DATP + 0.0261638 DCTP + 0.0261638 DGTP + 0.0253397 DTTP + 0.000215957 Flavin adenine dinucleotide oxidized + 0.00650293 Fe2+ + 0.00756142 Fe3+ + 0.254849 L-Glutamine + 0.254849 L-Glutamate + 0.59329 Glycine + 0.208303 GTP + 47.0666 H2O + 0.0917461 L-Histidine + 0.281354 L-Isoleucine + 0.189029 Potassium + 0.436303 L-Leucine + 0.332324 L-Lysine + 0.148832 L-Methionine + 0.00840103 Magnesium + 0.000215957 5,10-Methylenetetrahydrofolate + 0.000669178 Mn2+ + 9.68419e-05 Menaquinol 8 + 0.00177318 Nicotinamide adenine dinucleotide + 0.000432883 Nicotinamide adenine dinucleotide phosphate + 0.179414 L-Phenylalanine + 0.214074 L-Proline + 0.000215957 Pyridoxal 5'-phosphate + 0.000215957 Riboflavin + 0.208977 L-Serine + 0.004201 Sulfate + 0.000215957 5,6,7,8-Tetrahydrofolate + 0.000215957 Thiamine diphosphate + 0.245675 L-Threonine + 0.0550478 L-Tryptophan + 0.133541 L-Tyrosine + 0.0968419 Undecaprenyl-diphospho-N-acetylmuramoyl-(N-acetylglucosamine)-L-ala-D-glu-meso-2,6-diaminopimeloyl-D-ala-D-ala + 0.139553 UTP + 0.409798 L-Valine + 0.000330231 Zinc => 52.2462 ADP + 52.2462 H+ + 52.242 Phosphate + 0.749462 Diphosphate